# Pinene, camphor and geraniol degradation - Shewanella frigidimarina
KEGG pathway sfr00907
Organism: Shewanella frigidimarina (Prokaryotes > Bacteria > other Gammaproteobacteria > Shewanella)
Projected from a reference pathway through KEGG orthologs, so not all of it need apply to this organism.
Class: Metabolism > Metabolism of terpenoids and polyketides

Reactions:
* 3-Hydroxy-3-(4-methylpent-3-en-1-yl)glutaryl-CoA => 7-Methyl-3-oxo-6-octenoyl-CoA. 3-Hydroxy-3-(4-methylpent-3-en-1-yl)glutaryl-CoA <=> 7-Methyl-3-oxo-6-octenoyl-CoA + Acetate (R08090, EC 4.1.3.4). Catalysed by hydroxymethylglutaryl-CoA lyase: Sfri_2731.
* 7-Methyl-3-oxo-6-octenoyl-CoA => 5-Methylhex-4-enoyl-CoA. 7-Methyl-3-oxo-6-octenoyl-CoA + CoA <=> 5-Methylhex-4-enoyl-CoA + Acetyl-CoA (R08091, EC 2.3.1.16). Catalysed by acetyl-CoA acyltransferase: Sfri_0012, Sfri_2677.
* (2E)-5-Methylhexa-2,4-dienoyl-CoA => 3-Hydroxy-5-methylhex-4-enoyl-CoA. (2E)-5-Methylhexa-2,4-dienoyl-CoA + H2O <=> 3-Hydroxy-5-methylhex-4-enoyl-CoA (R08093, EC 4.2.1.17). Catalysed by 3-hydroxyacyl-CoA dehydrogenase / enoyl-CoA hydratase / 3-hydroxybutyryl-CoA epimerase: Sfri_2676; 3-hydroxyacyl-CoA dehydrogenase / enoyl-CoA hydratase / 3-hydroxybutyryl-CoA epimerase / enoyl-CoA isomerase: Sfri_0013.
* 3-Hydroxy-5-methylhex-4-enoyl-CoA => 5-Methyl-3-oxo-4-hexenoyl-CoA. 3-Hydroxy-5-methylhex-4-enoyl-CoA + NAD+ <=> 5-Methyl-3-oxo-4-hexenoyl-CoA + NADH + H+ (R08094, EC 1.1.1.35). Catalysed by 3-hydroxyacyl-CoA dehydrogenase / enoyl-CoA hydratase / 3-hydroxybutyryl-CoA epimerase: Sfri_2676; 3-hydroxyacyl-CoA dehydrogenase / enoyl-CoA hydratase / 3-hydroxybutyryl-CoA epimerase / enoyl-CoA isomerase: Sfri_0013.
* 5-Methyl-3-oxo-4-hexenoyl-CoA => 3-Methylcrotonyl-CoA. 5-Methyl-3-oxo-4-hexenoyl-CoA + CoA <=> 3-Methylcrotonyl-CoA + Acetyl-CoA (R08095, EC 2.3.1.16). Catalysed by acetyl-CoA acyltransferase: Sfri_0012, Sfri_2677.
* cis-2-Methyl-5-isopropylhexa-2,5-dienoyl-CoA => 3-Hydroxy-2,6-dimethyl-5-methylene-heptanoyl-CoA. cis-2-Methyl-5-isopropylhexa-2,5-dienoyl-CoA + H2O <=> 3-Hydroxy-2,6-dimethyl-5-methylene-heptanoyl-CoA (R06411, EC 4.2.1.17). Catalysed by 3-hydroxyacyl-CoA dehydrogenase / enoyl-CoA hydratase / 3-hydroxybutyryl-CoA epimerase: Sfri_2676; 3-hydroxyacyl-CoA dehydrogenase / enoyl-CoA hydratase / 3-hydroxybutyryl-CoA epimerase / enoyl-CoA isomerase: Sfri_0013.
* trans-2-Methyl-5-isopropylhexa-2,5-dienoyl-CoA => 3-Hydroxy-2,6-dimethyl-5-methylene-heptanoyl-CoA. trans-2-Methyl-5-isopropylhexa-2,5-dienoyl-CoA + H2O <=> 3-Hydroxy-2,6-dimethyl-5-methylene-heptanoyl-CoA (R06412, EC 4.2.1.17). Catalysed by 3-hydroxyacyl-CoA dehydrogenase / enoyl-CoA hydratase / 3-hydroxybutyryl-CoA epimerase: Sfri_2676; 3-hydroxyacyl-CoA dehydrogenase / enoyl-CoA hydratase / 3-hydroxybutyryl-CoA epimerase / enoyl-CoA isomerase: Sfri_0013.

Compounds on the reference map, across all species:
Acetyl-CoA; 2-Methylpropanoyl-CoA; (+)-Camphor; (-)-Camphor; 3-(4-Methylpent-3-en-1-yl)pent-2-enedioyl-CoA; Geranial; Geraniol; Geranoyl-CoA; alpha-Pinene-oxide; 5-Oxo-1,2-campholide; (+)-Bornane-2,5-dione; 3-Methylcrotonyl-CoA; (+)-exo-5-Hydroxycamphor; (Z)-2-Methyl-5-isopropylhexa-2,5-dienal; 3-Hydroxy-3-(4-methylpent-3-en-1-yl)glutaryl-CoA; [(1R)-2,2,3-Trimethyl-5-oxocyclopent-3-enyl]acetyl-CoA; cis-Citral; (R)-(+)-Citronellal; beta-Citronellol; Nerol; alpha-Pinene; Pinocarvone; (S)-(-)-Citronellal; (-)-Citronellol; Myrtenol; Myrtenal; Myrtenic acid; Pinocarveol; trans-2-Methyl-5-isopropylhexa-2,5-dienal; trans-2-Methyl-5-isopropylhexa-2,5-dienoic acid; cis-2-Methyl-5-isopropylhexa-2,5-dienoic acid; trans-2-Methyl-5-isopropylhexa-2,5-dienoyl-CoA; cis-2-Methyl-5-isopropylhexa-2,5-dienoyl-CoA; 3-Hydroxy-2,6-dimethyl-5-methylene-heptanoyl-CoA; 2,6-Dimethyl-5-methylene-3-oxo-heptanoyl-CoA; 3-Isopropylbut-3-enoyl-CoA; 3-Isopropyl-3-butenoic acid; Geranic acid; Citronellate; Citronellyl-CoA; trans-Geranyl-CoA; 7-Methyl-3-oxo-6-octenoyl-CoA; (2E)-5-Methylhexa-2,4-dienoyl-CoA; 3-Hydroxy-5-methylhex-4-enoyl-CoA; 5-Methylhex-4-enoyl-CoA; 5-Methyl-3-oxo-4-hexenoyl-CoA; [(1R)-2,2,3-Trimethyl-5-oxocyclopent-3-enyl]acetate; Bornane-2,6-dione; [(2R)-3,3,4-Trimethyl-6-oxo-3,6-dihydro-1H-pyran-2-yl]acetyl-CoA; (+)-6-exo-Hydroxycamphor; (+)-6-endo-Hydroxycamphor; [(1S)-4-Hydroxy-2,2,3-trimethylcyclopent-3-enyl]acetate; (-)-Bornane-2,5-dione; (-)-5-Oxo-1,2-campholide; (-)-3-exo-Hydroxycamphor

Related pathways:
* Valine, leucine and isoleucine degradation
